A KEGG organism pathway
Organism: Sphaerospermopsis kisseleviana (Prokaryotes > Bacteria > Cyanobacteriota > Sphaerospermopsis)
Derived from the reference map by orthology, which does not show that the pathway is active here.
Only part of this genome's gene assignments is listed here.

Reactions:
  Phosphatidate => CDP-diacylglycerol. CTP + Phosphatidate <=> Diphosphate + CDP-diacylglycerol (R01799, EC 2.7.7.41). Catalysed by phosphatidate cytidylyltransferase: NIES73_12300.
  1,2-Diacyl-sn-glycerol => Phosphatidate. ATP + 1,2-Diacyl-sn-glycerol <=> ADP + Phosphatidate (R02240, EC 2.7.1.107). Catalysed by diacylglycerol kinase (ATP): NIES73_37930.
  sn-Glycero-3-phosphocholine => sn-Glycerol 3-phosphate + Choline. sn-Glycero-3-phosphocholine + H2O <=> Choline + sn-Glycerol 3-phosphate (R01030, EC 3.1.4.46). Catalysed by glycerophosphoryl diester phosphodiesterase: NIES73_48700.
  sn-Glycerol 3-phosphate <=> Glycerone phosphate. sn-Glycerol 3-phosphate + NAD+ <=> Glycerone phosphate + NADH + H+ (R00842, EC 1.1.1.94). Catalysed by glycerol-3-phosphate dehydrogenase (NAD(P)+): NIES73_44410.
  1-Acyl-sn-glycerol 3-phosphate => Phosphatidate. Phosphatidate + CoA <=> 1-Acyl-sn-glycerol 3-phosphate + Acyl-CoA (R02241, EC 2.3.1.51). Catalysed by 1-acyl-sn-glycerol-3-phosphate acyltransferase: NIES73_11520.
  sn-Glycerol 3-phosphate <=> Glycerone phosphate. sn-Glycerol 3-phosphate + NADP+ <=> Glycerone phosphate + NADPH + H+ (R00844, EC 1.1.1.94). Catalysed by glycerol-3-phosphate dehydrogenase (NAD(P)+): NIES73_44410.
  sn-Glycerol 3-phosphate => 1-Acyl-sn-glycerol 3-phosphate. Acyl phosphate + sn-Glycerol 3-phosphate <=> 1-Acyl-sn-glycerol 3-phosphate + Orthophosphate (R12241, EC 2.3.1.275). Catalysed by acyl phosphate:glycerol-3-phosphate acyltransferase: NIES73_18040.
  sn-Glycero-3-phosphoethanolamine => Ethanolamine + sn-Glycerol 3-phosphate. sn-Glycero-3-phosphoethanolamine + H2O <=> Ethanolamine + sn-Glycerol 3-phosphate (R01470, EC 3.1.4.46). Catalysed by glycerophosphoryl diester phosphodiesterase: NIES73_48700.
  CDP-diacylglycerol => Phosphatidylglycerophosphate. CDP-diacylglycerol + sn-Glycerol 3-phosphate <=> CMP + Phosphatidylglycerophosphate (R01801, EC 2.7.8.5). Catalysed by CDP-diacylglycerol---glycerol-3-phosphate 3-phosphatidyltransferase: NIES73_31210.
  Phosphatidylglycerophosphate => Phosphatidylglycerol. Phosphatidylglycerophosphate + H2O <=> Phosphatidylglycerol + Orthophosphate (R02029, EC 3.1.3.27). Catalysed by phosphatidylglycerophosphatase: NIES73_41150.

This pathway is Glycerophospholipid metabolism - Sphaerospermopsis kisseleviana.
KEGG pathway skv00564
Class: Metabolism > Lipid metabolism
